Sp_092180_xwwn targets (part 1 of 3)
Spinacia oleracea, PlantRegMap

Method: promoter scan with the factor's binding motif, no further support

Genes with the motif in their promoter (4506):
Sp_070920_xjsg, Sp_207540_fiyf, Sp_202921z11400, Sp_127351z4846, Sp_171651z7629, Sp_212401z17968, Sp_173750_ixxo, Sp_164801z7106, Sp_154841z6158, Sp_147710_caar, Sp_157341z6341, Sp_212010_ngme, Sp_082730_soqj, Sp_194801z10125, Sp_097960_zfde, Sp_183991z8766, Sp_120990_unyu, Sp_207821z12291, Sp_163811z6785, Sp_195140_qztw, Sp_192461z9847, Sp_180671z8360, Sp_145890_xmqz, Sp_208760_uxgc, Sp_209790_ytmj,
Sp_189301z9399, Sp_030970_xohc, Sp_159500_ernw, Sp_022071z891, Sp_191460_eqgm, Sp_189731z9476, Sp_208801z15146, Sp_122230_wuut, Sp_208441z13968, Sp_195651z10283, Sp_208971z15504, Sp_184121z8844, Sp_183981z8748, Sp_034161z1301, Sp_068100_txex, Sp_208041z12605, Sp_090011z3168, Sp_110331z4110, Sp_171291z7526, Sp_156700_cpow, Sp_208121z12911, Sp_182680_dmom, Sp_087830_wkjn, Sp_189281z9393, Sp_074510_hzhj,
Sp_211591z17617, Sp_171281z7523, Sp_005351z374, Sp_190340_jhfd, Sp_183911z8727, Sp_208731z14807, Sp_164781z7030, Sp_188350_xpkx, Sp_020100_pjjj, Sp_195631z10237, Sp_202921z11288, Sp_189731z9485, Sp_207821z12411, Sp_208431z13934, Sp_158190_htss, Sp_133100_zasx, Sp_207811z12266, Sp_144501z5589, Sp_194601z10085, Sp_139811z5350, Sp_204411z11721, Sp_202921z11429, Sp_197170_jfhe, Sp_034161z1270, Sp_163811z6789,
Sp_147371z5743, Sp_106861z3865, Sp_185540_fmxc, Sp_163811z6799, Sp_148411z5807, Sp_099370_juto, Sp_208431z13953, Sp_058450_daoo, Sp_200660_fcea, Sp_209320_aakg, Sp_187490_yzoy, Sp_214691z18422, Sp_005351z349, Sp_049390_xsxr, Sp_210211z16838, Sp_208211z13269, Sp_190371z9644, Sp_163811z6800, Sp_208041z12655, Sp_202921z11393, Sp_208001z12489, Sp_202921z11408, Sp_208971z15533, Sp_196181z10351, Sp_004610_nzst,
Sp_105670_kkso, Sp_145770_caao, Sp_202930_zwop, Sp_060500_iuqc, Sp_174021z7841, Sp_034161z1318, Sp_147330_uqun, Sp_207821z12400, Sp_148411z5798, Sp_202921z11267, Sp_164281z6872, Sp_171471z7582, Sp_208351z13727, Sp_097280_sxre, Sp_083461z2970, Sp_208231z13411, Sp_164801z7056, Sp_202931z11457, Sp_208971z15516, Sp_192461z9840, Sp_193781z9995, Sp_027130_ogme, Sp_204421z11743, Sp_034161z1313, Sp_199571z10801,
Sp_208031z12587, Sp_030660_tjty, Sp_209241z15977, Sp_183131z8620, Sp_162480_epto, Sp_172811z7738, Sp_175420_ayyz, Sp_207821z12316, Sp_156991z6310, Sp_147010_ctwc, Sp_197561z10568, Sp_098041z3523, Sp_208451z14054, Sp_208251z13535, Sp_195631z10227, Sp_051431z1872, Sp_003120_eofh, Sp_005351z375, Sp_147550_adzh, Sp_153921z6082, Sp_180740_resy, Sp_158700_rkcu, Sp_199041z10740, Sp_036620_cxuz, Sp_207821z12320,
Sp_075810_zwaf, Sp_199571z10817, Sp_212311z17919, Sp_141540_ypaz, Sp_193980_nfkd, Sp_144371z5587, Sp_120370_rkmx, Sp_183131z8592, Sp_107981z3975, Sp_164801z7125, Sp_057690_eaaf, Sp_214531z18392, Sp_189731z9496, Sp_083590_arnq, Sp_101820_ktcg, Sp_111021z4151, Sp_026760_fiic, Sp_158811z6459, Sp_208391z13866, Sp_005351z305, Sp_063361z2241, Sp_137571z5261, Sp_203931z11651, Sp_189821z9536, Sp_179411z8205,
Sp_081390_ngga, Sp_056540_uaty, Sp_204421z11735, Sp_096400_wtuh, Sp_013600_ykyx, Sp_213121z18099, Sp_202921z11285, Sp_180180_adeo, Sp_034161z1252, Sp_106961z3872, Sp_131000_jnxq, Sp_189000_rdmt, Sp_208351z13750, Sp_054130_oktc, Sp_183911z8730, Sp_080130_rmuy, Sp_211021z17369, Sp_183981z8759, Sp_052231z1897, Sp_053470_agdp, Sp_090971z3214, Sp_117920_sfpa, Sp_167350_oeux, Sp_164281z6889, Sp_208251z13533,
Sp_192481z9897, Sp_014120_nhok, Sp_208481z14091, Sp_199051z10748, Sp_213511z18135, Sp_148411z5799, Sp_208801z15119, Sp_183131z8588, Sp_152230_cmxt, Sp_164281z6877, Sp_156101z6238, Sp_156101z6249, Sp_183131z8611, Sp_005331z181, Sp_047870_duik, Sp_211391z17513, Sp_068470_qojh, Sp_139070_ezry, Sp_016210_euey, Sp_209831z16603, Sp_174021z7823, Sp_039200_mjyr, Sp_171651z7647, Sp_207730_ewyk, Sp_130460_awwf,
Sp_104090_cxdg, Sp_163230_uazh, Sp_005331z218, Sp_208781z14938, Sp_202921z11417, Sp_092000_scdu, Sp_208231z13322, Sp_212881z18073, Sp_157361z6383, Sp_085781z3040, Sp_050110_uijs, Sp_005341z254, Sp_208391z13832, Sp_164781z7022, Sp_208431z13920, Sp_201951z11161, Sp_111021z4141, Sp_148100_ztwg, Sp_180420_ewnq, Sp_124940_ypnz, Sp_133030_fkam, Sp_156101z6250, Sp_208781z14968, Sp_157351z6349, Sp_004320_wzsh,
Sp_208351z13756, Sp_171301z7558, Sp_208231z13398, Sp_214551z18404, Sp_069460_scyo, Sp_208261z13632, Sp_005331z200, Sp_207821z12289, Sp_194801z10134, Sp_207821z12302, Sp_179711z8240, Sp_202921z11427, Sp_163811z6815, Sp_109021z4045, Sp_108510_pedc, Sp_063690_ughi, Sp_089110_reee, Sp_026800_xfis, Sp_111021z4144, Sp_208001z12495, Sp_087900_kyzu, Sp_061590_wdek, Sp_209831z16613, Sp_202921z11266, Sp_139811z5355,
Sp_013391z654, Sp_204731z11836, Sp_122640_hkjc, Sp_194510_tznd, Sp_126030_uyjs, Sp_088540_cthi, Sp_034711z1340, Sp_199710_jrts, Sp_184141z8883, Sp_021010_qkwr, Sp_192461z9843, Sp_208181z13023, Sp_080350_zswx, Sp_180181z8295, Sp_147381z5744, Sp_197531z10514, Sp_208231z13367, Sp_195631z10261, Sp_058180_tsqz, Sp_114380_nmyu, Sp_197541z10543, Sp_192471z9853, Sp_208251z13531, Sp_164801z7046, Sp_062200_dpda,
Sp_083461z2962, Sp_184760_qdmm, Sp_202921z11348, Sp_132230_dtme, Sp_196370_azrf, Sp_041871z1580, Sp_175520_eawy, Sp_005351z356, Sp_208551z14282, Sp_005351z294, Sp_005341z269, Sp_005410_rwui, Sp_208951z15484, Sp_082510_cuwe, Sp_108661z4030, Sp_071901z2507, Sp_210351z16962, Sp_127351z4854, Sp_125360_wakk, Sp_054521z1986, Sp_167271z7313, Sp_044600_yius, Sp_018060_ocdd, Sp_208971z15522, Sp_190171z9565,
Sp_213810_qrrd, Sp_208751z14840, Sp_018360_sjfj, Sp_034011z1241, Sp_193781z10021, Sp_103500_szjy, Sp_202921z11366, Sp_141541z5455, Sp_192471z9854, Sp_190351z9606, Sp_149710_arqj, Sp_208921z15358, Sp_029400_uopx, Sp_214121z18289, Sp_080780_jwmm, Sp_202921z11405, Sp_127430_hnpx, Sp_209831z16610, Sp_208251z13608, Sp_135890_jdtt, Sp_116870_yuti, Sp_049100_djeq, Sp_034650_atqa, Sp_201421z11088, Sp_112620_gewu,
Sp_142870_nomu, Sp_192471z9878, Sp_044110_ehgw, Sp_076420_aypm, Sp_208251z13530, Sp_193781z10003, Sp_181660_ndah, Sp_141390_caqc, Sp_009841z511, Sp_155480_iagh, Sp_210271z16868, Sp_105110_gmsw, Sp_174021z7853, Sp_118440_ntgp, Sp_002290_cxoo, Sp_208231z13425, Sp_005331z224, Sp_207981z12461, Sp_023230_ypps, Sp_024700_azmj, Sp_203680_xein, Sp_089981z3167, Sp_157910_nwto, Sp_157361z6374, Sp_208231z13382,
Sp_189790_rzyz, Sp_189731z9497, Sp_197531z10523, Sp_176041z8004, Sp_038340_krtz, Sp_157351z6348, Sp_045531z1705, Sp_214121z18288, Sp_195760_arif, Sp_183981z8757, Sp_180671z8345, Sp_207821z12410, Sp_157810_trws, Sp_081601z2864, Sp_013170_tsyo, Sp_031211z1145, Sp_193781z10016, Sp_009440_zpfg, Sp_204431z11760, Sp_197561z10565, Sp_173070_xrri, Sp_134470_hwrk, Sp_050800_dhra, Sp_208251z13607, Sp_005351z367,
Sp_172140_itqn, Sp_081570_gncp, Sp_153971z6091, Sp_195631z10258, Sp_189731z9495, Sp_164521z6984, Sp_027161z1041, Sp_209771z16553, Sp_044690_xxri, Sp_005351z291, Sp_004120_qwyi, Sp_202931z11460, Sp_208181z13090, Sp_116141z4417, Sp_166870_psxu, Sp_111661z4212, Sp_188501z9267, Sp_047010_xtkn, Sp_209241z15979, Sp_141140_jepf, Sp_177610_ahjf, Sp_106010_nkzp, Sp_153070_qwdp, Sp_208071z12758, Sp_182081z8501,
Sp_184141z8875, Sp_206891z12122, Sp_081281z2838, Sp_115601z4403, Sp_183131z8584, Sp_209581z16336, Sp_208231z13421, Sp_158931z6511, Sp_190720_qpsu, Sp_206751z12107, Sp_191621z9746, Sp_202720_gghe, Sp_210050_pqjy, Sp_084810_uyjr, Sp_094870_eyma, Sp_199571z10802, Sp_127601z4856, Sp_157361z6388, Sp_160591z6612, Sp_209241z15986, Sp_197180_zzst, Sp_207821z12401, Sp_006680_oeaa, Sp_024091z948, Sp_112490_axrg,
Sp_193320_fugt, Sp_069960_tszp, Sp_158811z6495, Sp_085740_cpjn, Sp_185780_mquj, Sp_176211z8019, Sp_209751z16527, Sp_111421z4198, Sp_206610_mdwo, Sp_179411z8194, Sp_197531z10520, Sp_157540_unnj, Sp_199571z10816, Sp_005850_jrgy, Sp_191250_sucp, Sp_051890_ozhu, Sp_117400_smoi, Sp_194801z10139, Sp_208211z13271, Sp_019720_oekd, Sp_180671z8374, Sp_194801z10116, Sp_208731z14817, Sp_207821z12362, Sp_187941z9195,
Sp_077260_zfdp, Sp_034240_uaii, Sp_206751z12111, Sp_203510_prnc, Sp_208441z14000, Sp_164781z7024, Sp_028610_urrz, Sp_183151z8636, Sp_207821z12406, Sp_166340_nqpg, Sp_042470_zgtq, Sp_012420_kmmx, Sp_109930_qyzd, Sp_197920_umoz, Sp_208201z13186, Sp_183930_zory, Sp_032060_cxsd, Sp_208231z13317, Sp_165851z7216, Sp_016591z743, Sp_155180_epju, Sp_212661z18039, Sp_210001z16760, Sp_174370_qftm, Sp_208491z14166,
Sp_112401z4246, Sp_175740_snce, Sp_058350_zitj, Sp_215680_cxun, Sp_040060_hasn, Sp_215111z18474, Sp_069980_emke, Sp_199890_rfuu, Sp_163811z6806, Sp_164801z7131, Sp_189921z9550, Sp_119440_pgfh, Sp_194801z10135, Sp_208210_crwp, Sp_153760_kkwz, Sp_180671z8358, Sp_097441z3502, Sp_190361z9619, Sp_209581z16335, Sp_062660_tkzf, Sp_172230_cydk, Sp_163811z6812, Sp_157361z6378, Sp_038950_zadp, Sp_105010_ckqj,
Sp_171301z7559, Sp_029540_pzqj, Sp_163811z6784, Sp_208231z13333, Sp_205081z11877, Sp_118330_asnk, Sp_208181z13079, Sp_208231z13357, Sp_059520_jikp, Sp_210531z17137, Sp_043460_ship, Sp_201421z11093, Sp_183131z8612, Sp_156101z6273, Sp_208781z14910, Sp_171651z7640, Sp_197351z10463, Sp_144840_adpq, Sp_202921z11412, Sp_184121z8858, Sp_180011z8255, Sp_040830_dnry, Sp_180011z8272, Sp_195651z10280, Sp_208251z13571,
Sp_205711z11970, Sp_208211z13286, Sp_164801z7126, Sp_208421z13903, Sp_184001z8785, Sp_210271z16894, Sp_075680_pzyf, Sp_135920_ahpq, Sp_055660_rras, Sp_179410_igia, Sp_077660_zuiz, Sp_171481z7585, Sp_189721z9460, Sp_148410_oqmg, Sp_102361z3709, Sp_164801z7066, Sp_110380_hdex, Sp_177651z8096, Sp_015410_nafq, Sp_209331z16147, Sp_107211z3901, Sp_046991z1749, Sp_199600_jmue, Sp_151861z5992, Sp_184121z8841,
Sp_214441z18377, Sp_154841z6136, Sp_208041z12602, Sp_083371z2931, Sp_207821z12372, Sp_155231z6186, Sp_140860_cwtn, Sp_208151z12961, Sp_040780_rjgj, Sp_110850_hhwt, Sp_207821z12390, Sp_120430_rjeq, Sp_208691z14768, Sp_019131z826, Sp_207831z12423, Sp_214391z18360, Sp_120240_wwkm, Sp_167261z7299, Sp_003130_hrrf, Sp_075281z2649, Sp_208391z13825, Sp_207811z12246, Sp_004171z125, Sp_004701z161, Sp_206741z12102,
Sp_158640_wsok, Sp_139881z5359, Sp_186510_umuy, Sp_212301z17901, Sp_214141z18294, Sp_171450_rfaj, Sp_122471z4649, Sp_194801z10117, Sp_211201z17394, Sp_208041z12677, Sp_127841z4868, Sp_128050_yojw, Sp_192471z9870, Sp_207681z12222, Sp_199581z10835, Sp_058970_ctfc, Sp_208921z15396, Sp_210351z16967, Sp_207821z12348, Sp_208431z13909, Sp_010191z533, Sp_208241z13469, Sp_076030_azqe, Sp_127690_drtg, Sp_065481z2317,
Sp_066030_igpq, Sp_105000_qgso, Sp_208181z13082, Sp_169610_zwpj, Sp_017130_yaic, Sp_040150_kxyz, Sp_208031z12561, Sp_208481z14104, Sp_208991z15551, Sp_016180_umyw, Sp_011790_cung, Sp_183981z8754, Sp_179411z8206, Sp_208231z13396, Sp_157341z6343, Sp_208251z13584, Sp_200661z11022, Sp_016720_oeef, Sp_184131z8873, Sp_029810_xuga, Sp_194801z10108, Sp_199571z10810, Sp_208491z14153, Sp_184190_mckm, Sp_031610_jnjh,
Sp_208391z13845, Sp_093890_mywa, Sp_209581z16340, Sp_208241z13465, Sp_078680_zdoz, Sp_207821z12323, Sp_122080_dorf, Sp_005331z198, Sp_207821z12392, Sp_158811z6460, Sp_202921z11395, Sp_204681z11827, Sp_164521z6985, Sp_102000_erdw, Sp_208761z14853, Sp_198580_dswx, Sp_124040_gyxo, Sp_208431z13914, Sp_208211z13247, Sp_207821z12347, Sp_112571z4264, Sp_180181z8291, Sp_208801z15100, Sp_020520_gfim, Sp_186321z9043,
Sp_199591z10895, Sp_088350_spyx, Sp_041091z1527, Sp_131231z5001, Sp_192481z9887, Sp_092390_kekm, Sp_007860_sigc, Sp_208251z13536, Sp_083461z2951, Sp_198020_wooo, Sp_005341z235, Sp_005351z314, Sp_171651z7619, Sp_211320_xhiz, Sp_063150_fmdd, Sp_154730_oyuy, Sp_208211z13273, Sp_208731z14805, Sp_180551z8331, Sp_176041z7994, Sp_154841z6144, Sp_063891z2256, Sp_034161z1254, Sp_111021z4170, Sp_209690_axnw,
Sp_058260_urcy, Sp_208771z14874, Sp_211011z17359, Sp_154491z6115, Sp_070880_eqfu, Sp_204411z11727, Sp_045520_opfe, Sp_092311z3267, Sp_208551z14268, Sp_180011z8257, Sp_208031z12595, Sp_208781z14986, Sp_033150_gnpk, Sp_198281z10651, Sp_190371z9641, Sp_077810_xcxt, Sp_162640_gdkn, Sp_208851z15270, Sp_073900_qpfh, Sp_085480_fpin, Sp_176041z8000, Sp_211410_ewkf, Sp_183131z8582, Sp_198051z10617, Sp_202921z11336,
Sp_210461z17088, Sp_192471z9883, Sp_173930_zxun, Sp_005351z293, Sp_208851z15260, Sp_115790_sgpx, Sp_007911z460, Sp_192381z9794, Sp_203931z11649, Sp_195751z10296, Sp_158690_iasc, Sp_207821z12369, Sp_193781z10015, Sp_192471z9869, Sp_208211z13222, Sp_057130_uamm, Sp_208231z13379, Sp_096411z3446, Sp_208261z13629, Sp_080290_oagu, Sp_092311z3289, Sp_114511z4348, Sp_074570_xstq, Sp_136160_unmu, Sp_107981z3976,
Sp_111700_hsfx, Sp_197351z10454, Sp_164301z6938, Sp_205210_mpzw, Sp_184121z8870, Sp_080740_ftmt, Sp_208031z12564, Sp_182730_xmgx, Sp_167271z7312, Sp_163320_dafh, Sp_197550_scpc, Sp_192280_yksy, Sp_129111z4911, Sp_021341z870, Sp_209351z16188, Sp_198051z10626, Sp_041290_rxwp, Sp_057280_dzei, Sp_184001z8793, Sp_079460_twus, Sp_139811z5348, Sp_154260_edfk, Sp_167271z7335, Sp_107981z3979, Sp_208251z13558,
Sp_157221z6328, Sp_195811z10325, Sp_208051z12697, Sp_163811z6825, Sp_195631z10251, Sp_164291z6918, Sp_005351z328, Sp_123660_aiuy, Sp_165851z7198, Sp_208231z13417, Sp_139121z5321, Sp_179411z8203, Sp_124080_cxau, Sp_091070_ttqe, Sp_117760_mxmy, Sp_202000_nihk, Sp_047330_otrr, Sp_171301z7566, Sp_208951z15480, Sp_080851z2822, Sp_208231z13349, Sp_110680_hdit, Sp_197351z10457, Sp_099500_zzsu, Sp_015880_yuak,
Sp_207821z12375, Sp_176041z7997, Sp_167271z7324, Sp_142850_tiiy, Sp_102751z3720, Sp_134040_ztgy, Sp_107980_wrjx, Sp_146080_uigj, Sp_197551z10549, Sp_076121z2673, Sp_013730_tmpz, Sp_058430_zzyu, Sp_005351z345, Sp_208041z12668, Sp_153300_jfiq, Sp_194801z10131, Sp_170950_hymg, Sp_062820_uoma, Sp_081100_drhk, Sp_202860_owok, Sp_129740_zedu, Sp_036860_fynj, Sp_080960_gcxg, Sp_068260_fhxg, Sp_157361z6376,
Sp_089460_aapt, Sp_208351z13753, Sp_152710_szem, Sp_208781z15015, Sp_209271z16105, Sp_212371z17961, Sp_208781z15077, Sp_156681z6294, Sp_202921z11440, Sp_174021z7837, Sp_197351z10455, Sp_100620_ajry, Sp_208801z15130, Sp_164301z6961, Sp_118900_iqgw, Sp_207831z12433, Sp_142060_eryj, Sp_181981z8493, Sp_111371z4190, Sp_208431z13923, Sp_075360_rgfm, Sp_164781z7027, Sp_107211z3894, Sp_174031z7871, Sp_202921z11340,
Sp_208431z13954, Sp_199031z10725, Sp_131420_idjp, Sp_149940_zrou, Sp_210201z16823, Sp_197351z10456, Sp_208211z13239, Sp_164291z6914, Sp_104210_akai, Sp_207821z12334, Sp_202931z11450, Sp_164801z7095, Sp_208231z13438, Sp_057660_kapx, Sp_117631z4475, Sp_083461z2973, Sp_137390_mtnq, Sp_070090_yfuh, Sp_097680_pkun, Sp_199581z10875, Sp_171641z7613, Sp_051400_djno, Sp_212320_gcmw, Sp_086080_qptq, Sp_181710_rmmi,
Sp_208031z12547, Sp_199041z10744, Sp_048160_pwws, Sp_199581z10847, Sp_049680_sfsr, Sp_206160_wins, Sp_208801z15150, Sp_142290_iiea, Sp_147420_htfh, Sp_180671z8366, Sp_175330_poqo, Sp_112571z4258, Sp_208251z13589, Sp_207821z12329, Sp_202921z11289, Sp_208171z12985, Sp_145840_tsgx, Sp_208431z13912, Sp_185870_qqeu, Sp_010520_usnw, Sp_036291z1397, Sp_091520_iocj, Sp_036380_yqtj, Sp_034161z1297, Sp_199571z10815,
Sp_032350_tare, Sp_163811z6821, Sp_154290_dpig, Sp_216421z18596, Sp_208251z13568, Sp_062480_pdhs, Sp_207481z12175, Sp_042471z1618, Sp_111421z4200, Sp_183561z8715, Sp_192471z9872, Sp_055860_gess, Sp_171651z7627, Sp_041030_ouqw, Sp_208921z15360, Sp_111021z4156, Sp_208491z14123, Sp_208431z13960, Sp_011850_cnun, Sp_207811z12258, Sp_164281z6892, Sp_156450_izyj, Sp_130541z4971, Sp_192661z9923, Sp_199581z10838,
Sp_005351z360, Sp_207821z12363, Sp_121680_dnii, Sp_195651z10271, Sp_009790_nari, Sp_092311z3273, Sp_180011z8258, Sp_192481z9899, Sp_145010_hcpi, Sp_208691z14767, Sp_192471z9862, Sp_091170_pyqs, Sp_185781z8997, Sp_213640_jntg, Sp_187961z9224, Sp_071870_jtgy, Sp_137770_wpdo, Sp_208251z13582, Sp_208571z14392, Sp_214541z18398, Sp_059601z2145, Sp_035030_npwm, Sp_163811z6808, Sp_164281z6869, Sp_208731z14806,
Sp_052920_kmxd, Sp_061230_uedu, Sp_135740_nout, Sp_195170_rids, Sp_188790_cjoi, Sp_104080_oguw, Sp_017900_gixk, Sp_135021z5151, Sp_207981z12458, Sp_014060_iuhk, Sp_141490_fukt, Sp_075050_rnth, Sp_163811z6829, Sp_188691z9291, Sp_166630_hnpo, Sp_208781z14957, Sp_207801z12237, Sp_207831z12425, Sp_211021z17370, Sp_197351z10459, Sp_042041z1589, Sp_211981z17793, Sp_192441z9823, Sp_177680_iqhe, Sp_208041z12649,
Sp_208391z13856, Sp_016600_fgqk, Sp_076430_rcgi, Sp_032160_tzdp, Sp_204421z11734, Sp_216121z18579, Sp_196671z10384, Sp_080440_xyfo, Sp_208131z12916, Sp_065690_jyzu, Sp_211271z17435, Sp_093340_srfg, Sp_164291z6912, Sp_194811z10141, Sp_208441z13977, Sp_207811z12249, Sp_007001z430, Sp_212311z17910, Sp_208661z14663, Sp_034161z1269, Sp_202921z11342, Sp_019310_ckpj, Sp_143010_adws, Sp_166110_meny, Sp_026110_ncmd,
Sp_152011z5997, Sp_066311z2342, Sp_212881z18072, Sp_175630_upjm, Sp_069290_srck, Sp_154470_uati, Sp_208351z13755, Sp_180671z8364, Sp_208391z13861, Sp_184001z8789, Sp_163811z6798, Sp_115630_tzti, Sp_208231z13376, Sp_208391z13852, Sp_179461z8218, Sp_107211z3902, Sp_029120_qdwu, Sp_103070_euzc, Sp_183910_ezhk, Sp_202230_fhro, Sp_183141z8633, Sp_216081z18574, Sp_189721z9444, Sp_208711z14787, Sp_127660_pgec,
Sp_143071z5511, Sp_208351z13728, Sp_164281z6895, Sp_174250_gwpk, Sp_171651z7637, Sp_185320_dhph, Sp_202921z11359, Sp_118400_rfrr, Sp_208481z14099, Sp_064730_oxsk, Sp_208851z15258, Sp_094050_htue, Sp_165841z7189, Sp_159901z6563, Sp_177990_aopn, Sp_168610_ynpz, Sp_175180_ieni, Sp_212461z17979, Sp_143900_sark, Sp_215990_efaq, Sp_189721z9452, Sp_060390_jaup, Sp_208231z13432, Sp_184001z8781, Sp_207811z12259,
Sp_115940_tstd, Sp_208971z15518, Sp_114600_ceig, Sp_207821z12416, Sp_208241z13475, Sp_171121z7510, Sp_208471z14080, Sp_206751z12109, Sp_145621z5647, Sp_182050_sppg, Sp_072091z2524, Sp_189821z9519, Sp_184141z8882, Sp_159721z6553, Sp_192481z9902, Sp_037650_cfux, Sp_193801z10032, Sp_189281z9392, Sp_206930_foqc, Sp_040440_ikcn, Sp_164281z6882, Sp_199240_kaff, Sp_096870_jxdz, Sp_205091z11880, Sp_034161z1276,
Sp_136960_groi, Sp_066470_fkwc, Sp_156101z6248, Sp_208451z14009, Sp_063220_mnto, Sp_044540_hfxq, Sp_112571z4265, Sp_085760_qcir, Sp_055870_ghue, Sp_208821z15160, Sp_138191z5278, Sp_167271z7332, Sp_212391z17964, Sp_092700_ujtc, Sp_154841z6134, Sp_165851z7197, Sp_174031z7870, Sp_193911z10044, Sp_184751z8926, Sp_208201z13175, Sp_132511z5051, Sp_037440_wtfu, Sp_167271z7310, Sp_039060_fwxh, Sp_005351z303,
Sp_208231z13302, Sp_106700_ahhk, Sp_208971z15524, Sp_120911z4599, Sp_097051z3490, Sp_208121z12893, Sp_199581z10840, Sp_144881z5611, Sp_212561z18011, Sp_026200_jzqe, Sp_207821z12377, Sp_208261z13640, Sp_020620_npna, Sp_162730_dyzp, Sp_202931z11466, Sp_171651z7653, Sp_107981z3992, Sp_208251z13546, Sp_194711z10099, Sp_145280_puqy, Sp_143090_nopy, Sp_164781z7025, Sp_155181z6184, Sp_183911z8737, Sp_202921z11377,
Sp_208211z13232, Sp_164801z7119, Sp_005630_onzy, Sp_208231z13339, Sp_005341z252, Sp_151750_dako, Sp_206751z12106, Sp_041240_dnat, Sp_075531z2656, Sp_185550_myud, Sp_164291z6935, Sp_069410_tkgp, Sp_207821z12413, Sp_208781z14949, Sp_207821z12274, Sp_197531z10535, Sp_184141z8885, Sp_203671z11607, Sp_202921z11352, Sp_190980_dqjo, Sp_052551z1907, Sp_102501z3712, Sp_208211z13263, Sp_046680_nwqq, Sp_024810_spdf,
Sp_161651z6664, Sp_106980_orri, Sp_143980_tyet, Sp_199591z10898, Sp_199581z10866, Sp_181450_mmqo, Sp_209351z16180, Sp_122511z4652, Sp_032720_pyix, Sp_192481z9893, Sp_183990_cxey, Sp_130640_raaw, Sp_211691z17654, Sp_005341z275, Sp_146600_fyaj, Sp_056551z2038, Sp_164301z6943, Sp_215700_twkk, Sp_205711z11960, Sp_073950_cfcx, Sp_193600_ydow, Sp_178871z8169, Sp_208391z13846, Sp_184001z8773, Sp_148690_xaog,
Sp_189200_ytts, Sp_192441z9809, Sp_216991z18625, Sp_128060_jjde, Sp_155531z6204, Sp_194190_hxqe, Sp_032540_yzdj, Sp_098550_xwch, Sp_077610_eqxc, Sp_045041z1698, Sp_213951z18236, Sp_207821z12343, Sp_156370_esoo, Sp_210410_kogx, Sp_181981z8492, Sp_069030_yxfm, Sp_181320_uqrf, Sp_195631z10218, Sp_187941z9185, Sp_208801z15134, Sp_148411z5811, Sp_164801z7042, Sp_042830_ozyn, Sp_193781z10008, Sp_167271z7318,
Sp_210351z16965, Sp_208781z14952, Sp_034161z1316, Sp_015860_pfny, Sp_045920_ttsr, Sp_208270_kiyp, Sp_167271z7330, Sp_199581z10878, Sp_164301z6952, Sp_203181z11534, Sp_208851z15266, Sp_208351z13763, Sp_183980_psck, Sp_178290_jnst, Sp_205091z11884, Sp_187941z9184, Sp_195631z10230, Sp_062280_msqu, Sp_009741z509, Sp_040080_ycdi, Sp_179411z8208, Sp_167270_mtyp, Sp_120681z4594, Sp_208351z13772, Sp_213751z18174,
Sp_118291z4509, Sp_083461z2950, Sp_208441z13970, Sp_208351z13731, Sp_046701z1733, Sp_208181z13078, Sp_187961z9231, Sp_208851z15265, Sp_045230_quim, Sp_130100_iffg, Sp_034200_dyys, Sp_164611z6989, Sp_164801z7116, Sp_107211z3905, Sp_164801z7078, Sp_127181z4833, Sp_210981z17351, Sp_183131z8606, Sp_207801z12238, Sp_107981z3978, Sp_004330_nyge, Sp_155271z6190, Sp_204421z11750, Sp_209551z16295, Sp_156101z6272,
Sp_208781z14955, Sp_001691z63, Sp_179411z8193, Sp_153370_kfez, Sp_202921z11431, Sp_153620_ymmj, Sp_176630_tduo, Sp_202921z11388, Sp_195631z10257, Sp_107981z3984, Sp_193801z10035, Sp_150920_qdns, Sp_182210_pptg, Sp_174031z7868, Sp_039710_mfoq, Sp_212361z17937, Sp_163330_ptsq, Sp_208481z14093, Sp_154851z6170, Sp_115880_kmda, Sp_184121z8850, Sp_119610_khgm, Sp_202931z11449, Sp_005351z347, Sp_062290_kzjp,
Sp_188600_smdm, Sp_208391z13824, Sp_101510_hrzq, Sp_096131z3440, Sp_192441z9821, Sp_164801z7114, Sp_054341z1976, Sp_208071z12880, Sp_154811z6122, Sp_164801z7079, Sp_181160_esdi, Sp_208211z13280, Sp_211691z17662, Sp_129561z4932, Sp_211391z17515, Sp_187941z9182, Sp_208391z13874, Sp_073130_uset, Sp_164801z7076, Sp_115410_secy, Sp_208181z13081, Sp_208041z12674, Sp_157341z6340, Sp_194801z10129, Sp_005351z364,
Sp_208431z13933, Sp_041630_atjw, Sp_208441z13998, Sp_169260_jaof, Sp_164801z7041, Sp_171471z7581, Sp_208041z12678, Sp_207801z12239, Sp_199491z10795, Sp_034161z1296, Sp_187951z9204, Sp_057850_zgnu, Sp_208731z14815, Sp_098230_jrtf, Sp_110610_jkhx, Sp_171910_inaf, Sp_043180_ctxq, Sp_174021z7843, Sp_085991z3054, Sp_202921z11406, Sp_195651z10284, Sp_208271z13651, Sp_189821z9535, Sp_210491z17112, Sp_208231z13306,
Sp_064540_npwa, Sp_164801z7130, Sp_137310_txms, Sp_118890_znxn, Sp_122770_mfco, Sp_190521z9661, Sp_128561z4888, Sp_209721z16477, Sp_193120_trsy, Sp_208431z13931, Sp_208661z14680, Sp_109280_fyyc, Sp_208271z13643, Sp_097571z3503, Sp_208731z14808, Sp_208241z13464, Sp_144551z5594, Sp_202921z11329, Sp_132060_ywxm, Sp_201421z11098, Sp_005331z220, Sp_166790_goce, Sp_136080_ncyu, Sp_164801z7071, Sp_005331z209,
Sp_191821z9759, Sp_136860_jhjw, Sp_174021z7824, Sp_171651z7651, Sp_158400_jtmy, Sp_005331z221, Sp_183131z8601, Sp_181351z8423, Sp_157341z6336, Sp_207821z12414, Sp_044480_zmat, Sp_101791z3688, Sp_192891z9939, Sp_208441z13966, Sp_157361z6368, Sp_208031z12571, Sp_164781z7008, Sp_162671z6703, Sp_038110_eqgq, Sp_183131z8583, Sp_029470_rqth, Sp_214481z18380, Sp_164801z7064, Sp_187660_iipq, Sp_075470_wpzo,
Sp_189611z9421, Sp_208481z14090, Sp_194300_miud, Sp_183131z8585, Sp_089270_ftsr, Sp_142230_hihk, Sp_102760_pojo, Sp_154841z6151, Sp_151801z5987, Sp_184010_kygh, Sp_164390_xyuj, Sp_099050_hcsn, Sp_025211z977, Sp_206001z11994, Sp_208171z12986, Sp_052490_ugci, Sp_088080_swuu, Sp_207831z12430, Sp_005351z354, Sp_209561z16319, Sp_100260_xszx, Sp_207831z12432, Sp_093971z3363, Sp_082311z2904, Sp_207811z12251,
Sp_180671z8357, Sp_171651z7642, Sp_102410_pcyi, Sp_115100_egpq, Sp_144011z5562, Sp_189821z9530, Sp_202330_ksxo, Sp_077871z2693, Sp_101920_hmmn, Sp_156350_gpxp, Sp_183981z8762, Sp_180671z8351, Sp_006771z420, Sp_174031z7874, Sp_090430_rhtn, Sp_209231z15969, Sp_050090_idgi, Sp_101010_pury, Sp_208821z15206, Sp_171301z7554, Sp_194241z10063, Sp_212391z17966, Sp_160711z6624, Sp_195811z10313, Sp_112530_htow,
Sp_194421z10073, Sp_183670_cjgn, Sp_198660_eyww, Sp_178840_tinf, Sp_171301z7563, Sp_107981z3993, Sp_208781z15065, Sp_197561z10564, Sp_205141z11893, Sp_209921z16697, Sp_024410_cxir, Sp_204411z11725, Sp_148830_ukca, Sp_143751z5549, Sp_187951z9213, Sp_208001z12497, Sp_058000_omdg, Sp_191301z9718, Sp_076260_dyus, Sp_202921z11331, Sp_208391z13829, Sp_123720_fidz, Sp_045800_zxen, Sp_207821z12328, Sp_061261z2184,
Sp_163101z6741, Sp_109510_fudr, Sp_164301z6950, Sp_161881z6676, Sp_194801z10123, Sp_096250_iyex, Sp_192461z9841, Sp_190361z9638, Sp_184121z8856, Sp_208231z13441, Sp_214111z18287, Sp_202931z11468, Sp_157351z6347, Sp_133621z5097, Sp_180671z8356, Sp_154841z6146, Sp_035281z1354, Sp_128620_xmrg, Sp_192551z9914, Sp_206590_hyiw, Sp_058010_dwch, Sp_051260_mwtt, Sp_208251z13552, Sp_185980_gurn, Sp_111021z4164,
Sp_214601z18412, Sp_021680_hcjj, Sp_107171z3890, Sp_068310_pcci, Sp_171501z7606, Sp_131470_drch, Sp_183131z8610, Sp_171651z7649, Sp_150590_jesg, Sp_211601z17625, Sp_199601z10927, Sp_165851z7207, Sp_172601z7725, Sp_197531z10515, Sp_211670_qfwi, Sp_209581z16345, Sp_184141z8877, Sp_199041z10741, Sp_210080_egkk, Sp_059560_cofd, Sp_208041z12661, Sp_207821z12388, Sp_179521z8222, Sp_202921z11401, Sp_208201z13187
